Organism: Prasinoderma coloniale
Source: MapMan bin assignment (PLAZA 5.0)

Genes assigned to this bin (1):
- PRCOL_00000737

MapMan bin: Coenzyme metabolism > tetrahydrofolate metabolism > pterin biosynthesis > GTP-cyclohydrolase (GCH1)
Identifier: 7.5.2.1
Parent bin: Coenzyme metabolism > tetrahydrofolate metabolism > pterin biosynthesis
